Pyridoxine 5'-phosphate biosynthesis in Roseiconus nitratireducens

Class: Cofactor biosynthesis. Proteins placed by automatic annotation (unreviewed entries).

Sub-pathway: pyridoxine 5'-phosphate from D-erythrose 4-phosphate
Step 3 of 5: phosphoserine transaminase (EC 2.6.1.52). Genes: serC (FYK55_08805, A0A5M6DAM6)
  4-(phosphooxy)-L-threonine + 2-oxoglutarate = (R)-3-hydroxy-2-oxo-4-phosphooxybutanoate + L-glutamate [RHEA:16573]
  O-phospho-L-serine + 2-oxoglutarate = 3-phosphooxypyruvate + L-glutamate [RHEA:14329]
Step 5 of 5: pyridoxine 5'-phosphate synthase (EC 2.6.99.2). Genes: pdxJ (FYK55_10875, A0A5M6DBJ8)
  3-amino-2-oxopropyl phosphate + 1-deoxy-D-xylulose 5-phosphate = pyridoxine 5'-phosphate + phosphate + 2 H2O + H(+) [RHEA:15265]
